EMBL GEMs Acinetobacter bouvetii DSM 14964 CIP 107468: Lysine metabolism
Organism: Acinetobacter bouvetii DSM 14964 CIP 107468
17 reactions and 7 genes.
The model file names no subsystems; reactions are grouped by the subsystem or pathway that their identifiers have in BiGG, VMH, KEGG or MetaCyc, so a group may be only a fragment of its pathway.

reaction | equation | compartment | EC | gene rule | PMID
LYSMO: Lysine oxygenase | L-Lysine + O2 → CO2 + H+ + H2O + 5-Aminopentanamide | cytosol | 1.13.12.2 | - | -
APENTAMAH | H2O + 5-Aminopentanamide → 5-Aminopentanoate + Ammonia | cytosol | 3.5.1.30 | - | -
APTNAT: 5-aminopentanoate:2-oxoglutarate aminotransferase | 2-Oxoglutarate + 5-Aminopentanoate ⇌ L-Glutamate + 5-Oxopentanoate | cytosol | 2.6.1.48 | - | -
AATA: 2 aminoadipate transaminase | L-Glutamate + 2 Oxoadipate ⇌ 2-Oxoglutarate + L 2 Aminoadipate | cytosol | 2.6.1.39 | - | -
DLYSOXGAT: D Lysine2 oxoglutarate aminotransferase | 2-Oxoglutarate + D-Lysine ⇌ D-Glutamate + 6-Amino-2-oxohexanoate | cytosol | - | WP_005011691.1 | -
AOXHEXCYCL: PPD2CSPp spontaneous cyclization reaction | 6-Amino-2-oxohexanoate ⇌ H2O + Delta1-Piperideine-2-carboxylate | cytosol | - | - | -
1PPDCRc: L PipecolateNADP 2 oxidoreductase | H+ + Nicotinamide adenine dinucleotide phosphate - reduced + Delta1-Piperideine-2-carboxylate → Nicotinamide adenine dinucleotide phosphate + L-Pipecolate | cytosol | 1.5.1.21 | - | -
LPCOXc: L Pipecolateoxygen 1 6 oxidoreductase | O2 + L-Pipecolate → H+ + Hydrogen peroxide + 2,3,4,5-Tetrahydropyridine-2-carboxylate | cytosol | 1.5.3.7 | - | -
AADSACYCL: AAPSAS | H+ + H2O + 2,3,4,5-Tetrahydropyridine-2-carboxylate ⇌ L 2 Aminoadipate 6 semialdehyde | cytosol | 1.2.1.31, 1.4.1.18 | - | -
AASAD3: L-aminoadipate-semialdehyde dehydrogenase (NADH) | H2O + Nicotinamide adenine dinucleotide + L 2 Aminoadipate 6 semialdehyde → 2 H+ + Nicotinamide adenine dinucleotide - reduced + L 2 Aminoadipate | cytosol | 1.2.1.31 | - | -
DLYSPYRAT: D Lysinepyruvate aminotransferase | Pyruvate + D-Lysine ⇌ D-Alanine + 6-Amino-2-oxohexanoate | cytosol | - | WP_005011691.1 | -
OXPTNDH: Glutarate-semialdehyde:NAD+ oxidoreductase | H2O + Nicotinamide adenine dinucleotide + 5-Oxopentanoate → 2 H+ + Nicotinamide adenine dinucleotide - reduced + Glutarate | cytosol | 1.2.1.20 | WP_004648643.1 or WP_005010815.1 | -
GLCOAS: Glutaryl-CoA synthetase | ATP + Coenzyme A + Glutarate → ADP + Phosphate + Glutaryl-CoA | cytosol | 6.2.1.6 | WP_005008265.1 | -
GLUTCOADHc: Glutaryl-CoA dehydrogenase (citosol) | Flavin adenine dinucleotide oxidized + H+ + Glutaryl-CoA → Crotonoyl-CoA + CO2 + Flavin adenine dinucleotide reduced | cytosol | 1.3.99.7 | WP_005009817.1 | -
LYSRC: Lysine racemase | L-Lysine ⇌ D-Lysine | cytosol | 5.1.1.9 | - | -
OXOADLR: 2 Oxoadipatelipoamde 2 oxidoreductase decarboxylating and acceptor succinylating | H+ + 2 Oxoadipate + Lipoamide → CO2 + S-Glutaryldihydrolipoamide | cytosol | 1.2.4.2 | WP_005008262.1 | -
GLCOASYNT: Glutaryl CoAdihydrolipoamide S succinyltransferase | Coenzyme A + S-Glutaryldihydrolipoamide → Dihydrolipoamide + Glutaryl-CoA | cytosol | 2.3.1.61 | WP_005008259.1 | -

Genes: WP_005011691.1, WP_005008265.1, WP_005008259.1, WP_005009817.1, WP_005008262.1, WP_004648643.1, WP_005010815.1